Pathway: Biosynthesis of type II polyketide backbone - Streptomyces bathyalis
KEGG pathway sbat01056
Organism: Streptomyces bathyalis (Prokaryotes > Bacteria > Actinomycetota > Streptomyces)
The steps and any description are KEGG's general ones. This genome's genes are matched to them by orthology.
Class: Metabolism > Metabolism of terpenoids and polyketides

Reactions:
  Malonyl-CoA => 3,5,7,9,11,13,15-Heptaoxo-hexadecanoyl-[acp]. 8 Malonyl-CoA + Acyl-carrier protein <=> 3,5,7,9,11,13,15-Heptaoxo-hexadecanoyl-[acp] + 8 CO2 + 8 CoA (R09258, EC 2.3.1.-). Catalysed by minimal PKS ketosynthase (KS/KS alpha): G4Z16_23870; minimal PKS chain-length factor (CLF/KS beta): G4Z16_23875; minimal PKS acyl carrier protein: G4Z16_23880.
  3,5,7,9,11,13,15-Heptaoxo-hexadecanoyl-[acp] <=> 7,9,12-Octaketide intermediate 1 (R09259). Catalysed by minimal PKS ketosynthase (KS/KS alpha): G4Z16_23870; minimal PKS chain-length factor (CLF/KS beta): G4Z16_23875; minimal PKS acyl carrier protein: G4Z16_23880.
  Malonamoyl-[acyl-carrier protein] + Malonyl-CoA => 18-Carbamoyl-3,5,7,9,11,13,15,17-octaoxooctadecanoyl-[acp]. Malonamoyl-[acyl-carrier protein] + 8 Malonyl-CoA <=> 18-Carbamoyl-3,5,7,9,11,13,15,17-octaoxooctadecanoyl-[acp] + 8 CO2 + 8 CoA (R11516, EC 2.3.1.260). Catalysed by minimal PKS ketosynthase (KS/KS alpha): G4Z16_23870; minimal PKS chain-length factor (CLF/KS beta): G4Z16_23875; minimal PKS acyl carrier protein: G4Z16_23880.
  Malonyl-CoA => 3,5,7,9,11,13,15,17,19-Nonaoxo-eicosanoyl-[acp]. 10 Malonyl-CoA + Acyl-carrier protein <=> 3,5,7,9,11,13,15,17,19-Nonaoxo-eicosanoyl-[acp] + 10 CO2 + 10 CoA (R06643, EC 2.3.1.235, 2.3.1.-). Catalysed by minimal PKS ketosynthase (KS/KS alpha): G4Z16_23870; minimal PKS chain-length factor (CLF/KS beta): G4Z16_23875; minimal PKS acyl carrier protein: G4Z16_23880.
  Acetyl-CoA + Malonyl-CoA => 3,5,7,9,11,13,15-Heptaoxo-hexadecanoyl-[acp]. Acetyl-CoA + 7 Malonyl-CoA + Acyl-carrier protein <=> 3,5,7,9,11,13,15-Heptaoxo-hexadecanoyl-[acp] + 7 CO2 + 7 CoA (R06635, EC 2.3.1.-). Catalysed by minimal PKS ketosynthase (KS/KS alpha): G4Z16_23870; minimal PKS chain-length factor (CLF/KS beta): G4Z16_23875; minimal PKS acyl carrier protein: G4Z16_23880.
  Butanoyl-CoA + Malonyl-CoA => 3,5,7,9,11,13,15-Heptaoxo-octadecanoyl-[acp]. Butanoyl-CoA + 7 Malonyl-CoA + Acyl-carrier protein <=> 3,5,7,9,11,13,15-Heptaoxo-octadecanoyl-[acp] + 7 CO2 + 7 CoA (R06637, EC 2.3.1.-). Catalysed by minimal PKS ketosynthase (KS/KS alpha): G4Z16_23870; minimal PKS chain-length factor (CLF/KS beta): G4Z16_23875; minimal PKS acyl carrier protein: G4Z16_23880.
  Malonyl-CoA + Propanoyl-CoA => 3,5,7,9,11,13,15,17,19-Nonaoxo-henicosanoyl-[acp]. Propanoyl-CoA + 9 Malonyl-CoA + Acyl-carrier protein <=> 3,5,7,9,11,13,15,17,19-Nonaoxo-henicosanoyl-[acp] + 9 CO2 + 9 CoA (R06644, EC 2.3.1.-). Catalysed by minimal PKS ketosynthase (KS/KS alpha): G4Z16_23870; minimal PKS chain-length factor (CLF/KS beta): G4Z16_23875; minimal PKS acyl carrier protein: G4Z16_23880.
  Butanoyl-CoA + Malonyl-CoA => 3,5,7,9,11,13,15,17,19-Nonaoxo-docosanoyl-[acp]. Butanoyl-CoA + 9 Malonyl-CoA + Acyl-carrier protein <=> 3,5,7,9,11,13,15,17,19-Nonaoxo-docosanoyl-[acp] + 9 CO2 + 9 CoA (R06645, EC 2.3.1.-). Catalysed by minimal PKS ketosynthase (KS/KS alpha): G4Z16_23870; minimal PKS chain-length factor (CLF/KS beta): G4Z16_23875; minimal PKS acyl carrier protein: G4Z16_23880.
